Folate biosynthesis in Blautia hominis
Subsystem of 2025493.29 (emmamglass/ProbioticsAndWomensHealth), a genome-scale metabolic model of Blautia hominis. It holds 13 reactions and 21 genes.
The model file names no subsystems; reactions are grouped by the subsystem or pathway that their identifiers have in BiGG, VMH, KEGG or MetaCyc, so a group may be only a fragment of its pathway.
Gene identifiers with a prefix, such as mete:tca_01499, appear to be sequence matches in KEGG and can belong to other species.

1. Molybdenum Cofactor Biosynthesis Protein 1, EC 4.1.99.18
   GTP + H2O => PPi + 8-amino-2,12,12-trihydroxy-4,4a,5a,6,9,10,11,11a,12,12a-decahydro-[1,3,2]dioxaphosphinino[4',5':5,6]pyrano[3,2-g]pteridine 2-oxide + H+  (cytosol)
   Genes: mete:tca_01499 or bse:Bsel_1914 or psor:RSJ16_11110 or mtuh:I917_06110 or bpro:PMF13cell1_02510 or cchv:BTM20_07690 or fva:FV113G1_14010 or cbei:LF65_03645 or daf:Desaf_1797

2. Gtp 8,9-Hydrolase, EC 3.5.4.16
   H2O + GTP => Formamidopyrimidine nucleoside triphosphate + H+  (cytosol)
   Genes: mgly:NCTC10194_00238 or lhg:JMUB5056_0323 or bpro:PMF13cell1_02144

3. Formamidopyrimidine Nucleoside Triphosphate Amidohydrolase, EC 3.5.4.16
   H2O + Formamidopyrimidine nucleoside triphosphate <=> 2,5-Diaminopyrimidine nucleoside triphosphate + Formate + H+  (cytosol)
   Genes: mgly:NCTC10194_00238 or lhg:JMUB5056_0323 or bpro:PMF13cell1_02144

4. 2,5-Diaminopyrimidine Nucleoside Triphosphate Mutase, EC 3.5.4.16
   2,5-Diaminopyrimidine nucleoside triphosphate <=> 2,5-Diamino-6-(5'-triphosphoryl-3',4'-trihydroxy-2'-oxopentyl)- amino-4-oxopyrimidine  (cytosol)
   Genes: mgly:NCTC10194_00238 or lhg:JMUB5056_0323 or bpro:PMF13cell1_02144

5. 2-Amino-4-Hydroxy-6-(Erythro-1,2,3-Trihydroxypropyl) Dihydropteridine Triphosphate Hydrolase, EC 3.5.4.16
   2,5-Diamino-6-(5'-triphosphoryl-3',4'-trihydroxy-2'-oxopentyl)- amino-4-oxopyrimidine => 7,8-Dihydroneopterin 3'-triphosphate + H2O  (cytosol)
   Genes: mgly:NCTC10194_00238 or lhg:JMUB5056_0323 or bpro:PMF13cell1_02144

6. 2-Amino-4-Hydroxy-6-(Erythro-1,2,3-Trihydroxypropyl) Dihydropteridine Triphosphate Phosphohydrolase (Alkaline Optimum), EC 3.1.3.1
   3 H2O + 7,8-Dihydroneopterin 3'-triphosphate => 3 Phosphate + 2 H+ + Dihydroneopterin  (cytosol)
   Genes: pmo:Pmob_1448 or llm:llmg_1854

7. Dihydroneopterin Aldolase, EC 4.1.2.25
   Dihydroneopterin <=> Glycolaldehyde + 6-hydroxymethyl dihydropterin  (cytosol)
   Genes: bpro:PMF13cell1_02147

8. 2-amino-4-hydroxy-6-hydroxymethyldihydropteridine diphosphokinase, EC 2.7.6.3
   6-hydroxymethyl dihydropterin + ATP <=> 2-Amino-4-hydroxy-6-hydroxymethyl-7-8-dihydropteridinediphosphate + AMP + 2 H+  (cytosol)
   Genes: bpro:PMF13cell1_02147

9. (2-amino-4-hydroxy-7,8-dihydropteridin-6-yl)methyl-diphosphate:4-aminobenzoate 2-amino-4-hydroxydihydropteridine-6-methenyltransferase, EC 2.5.1.15
   ABEE + 2-Amino-4-hydroxy-6-hydroxymethyl-7-8-dihydropteridinediphosphate => PPi + Dihydropteroate  (cytosol)
   Genes: byl:A4V09_14745

10. 7,8-dihydrofolate synthetase, EC 6.3.2.12, 6.3.2.17
   Dihydropteroate + ATP + L-Glutamate => ADP + Phosphate + H+ + Dihydrofolate  (cytosol)
   Genes: bpro:PMF13cell1_02143 or bpro:PMF13cell1_01875

11. 2-Amino-4-hydroxy-6-hydroxymethyl-7,8-dihydropteridine:4-, EC 2.5.1.15
   ABEE + 6-hydroxymethyl dihydropterin <=> H2O + Dihydropteroate  (cytosol)
   Genes: byl:A4V09_14745

12. Aminodeoxychorismate Synthase, EC 2.6.1.85
   L-Glutamine + Chorismate <=> L-Glutamate + ADC  (cytosol)
   Genes: bhan:CGC63_06840 or blau:DQQ01_01905

13. Aminodeoxychorismate Lyase, EC 4.1.3.38
   ADC => ABEE + Pyruvate + H+  (cytosol)
   Genes: bhan:CGC63_06835